Araha.7168s0001 targets
Arabidopsis halleri, PlantRegMap

Method: promoter scan with the factor's binding motif, no further support

Genes with the motif in their promoter (1002):
Araha.6970s0015, Araha.28382s0002, Araha.45099s0001, Araha.2341s0002, Araha.19415s0003, Araha.5599s0005, Araha.26186s0006, Araha.33979s0001, Araha.33702s0001, Araha.42099s0001, Araha.2214s0021, Araha.0765s0003, Araha.26329s0002, Araha.16649s0003, Araha.6780s0003, Araha.6699s0005, Araha.11196s0006, Araha.1932s0002, Araha.10517s0001, Araha.26207s0001, Araha.38345s0001, Araha.9617s0010, Araha.16901s0001, Araha.44556s0003, Araha.6467s0010,
Araha.4235s0012, Araha.10203s0009, Araha.24922s0004, Araha.1610s0006, Araha.12759s0004, Araha.0765s0006, Araha.54390s0002, Araha.29374s0001, Araha.22349s0002, Araha.13291s0002, Araha.0028s0010, Araha.0188s0001, Araha.5599s0008, Araha.59391s0001, Araha.3223s0001, Araha.45956s0001, Araha.6396s0014, Araha.3864s0008, Araha.5353s0002, Araha.30382s0001, Araha.0298s0005, Araha.4092s0018, Araha.43227s0001, Araha.41220s0006, Araha.35673s0005,
Araha.0396s0002, Araha.6257s0004, Araha.6970s0006, Araha.5004s0007, Araha.3205s0006, Araha.0665s0010, Araha.5052s0020, Araha.3451s0020, Araha.51165s0001, Araha.41031s0004, Araha.11754s0001, Araha.3147s0013, Araha.1373s0011, Araha.3783s0001, Araha.18134s0001, Araha.4168s0009, Araha.3284s0018, Araha.11357s0008, Araha.14073s0002, Araha.6928s0003, Araha.15805s0001, Araha.0501s0003, Araha.16488s0010, Araha.1610s0007, Araha.0602s0017,
Araha.3112s0003, Araha.18192s0001, Araha.11357s0001, Araha.7683s0002, Araha.6249s0003, Araha.0792s0001, Araha.6729s0008, Araha.2152s0036, Araha.3273s0001, Araha.9925s0004, Araha.26942s0006, Araha.12834s0003, Araha.3806s0003, Araha.3842s0007, Araha.5970s0006, Araha.5680s0001, Araha.17796s0001, Araha.16874s0003, Araha.12798s0021, Araha.2214s0008, Araha.60019s0001, Araha.13909s0001, Araha.5843s0005, Araha.13672s0014, Araha.22206s0006,
Araha.34731s0001, Araha.1657s0001, Araha.10230s0012, Araha.11909s0005, Araha.57301s0001, Araha.5635s0003, Araha.17616s0008, Araha.9087s0001, Araha.0783s0001, Araha.20658s0002, Araha.10539s0003, Araha.2120s0004, Araha.4425s0014, Araha.2769s0010, Araha.7538s0008, Araha.5644s0009, Araha.3287s0007, Araha.4056s0023, Araha.67914s0001, Araha.20765s0005, Araha.7747s0009, Araha.47747s0001, Araha.3055s0007, Araha.13659s0001, Araha.9157s0003,
Araha.21191s0003, Araha.3837s0010, Araha.10590s0006, Araha.12732s0009, Araha.30365s0005, Araha.33275s0001, Araha.17080s0003, Araha.2506s0018, Araha.23617s0001, Araha.23423s0001, Araha.13031s0003, Araha.13331s0003, Araha.5354s0003, Araha.16782s0002, Araha.4168s0010, Araha.17879s0005, Araha.16619s0002, Araha.9424s0005, Araha.4820s0018, Araha.1264s0005, Araha.56555s0001, Araha.1329s0003, Araha.1610s0023, Araha.21360s0004, Araha.61402s0001,
Araha.46584s0001, Araha.14121s0001, Araha.4128s0001, Araha.62291s0001, Araha.12076s0004, Araha.13044s0001, Araha.12782s0001, Araha.30686s0001, Araha.8636s0004, Araha.1138s0032, Araha.15540s0003, Araha.62932s0001, Araha.4531s0011, Araha.19287s0004, Araha.54171s0002, Araha.0656s0017, Araha.7100s0009, Araha.4706s0027, Araha.36378s0001, Araha.5856s0011, Araha.7802s0014, Araha.1448s0014, Araha.1988s0001, Araha.6424s0013, Araha.1197s0010,
Araha.40276s0001, Araha.15447s0007, Araha.6213s0007, Araha.10007s0001, Araha.8409s0011, Araha.5006s0008, Araha.35673s0002, Araha.42225s0001, Araha.45701s0001, Araha.1407s0048, Araha.10451s0001, Araha.0971s0019, Araha.11231s0001, Araha.27544s0005, Araha.6052s0011, Araha.61967s0001, Araha.35435s0001, Araha.11782s0005, Araha.40752s0002, Araha.64546s0001, Araha.4168s0006, Araha.40049s0002, Araha.12053s0012, Araha.10294s0031, Araha.17306s0004,
Araha.5607s0001, Araha.8331s0001, Araha.0091s0013, Araha.3093s0023, Araha.9515s0002, Araha.31149s0002, Araha.21076s0006, Araha.18448s0004, Araha.11492s0007, Araha.1138s0026, Araha.6740s0006, Araha.6847s0003, Araha.1635s0002, Araha.3859s0004, Araha.7802s0004, Araha.7381s0008, Araha.19287s0003, Araha.7068s0001, Araha.3206s0003, Araha.0395s0008, Araha.18456s0003, Araha.26259s0001, Araha.25827s0001, Araha.12125s0001, Araha.2210s0005,
Araha.0391s0010, Araha.12732s0028, Araha.18825s0002, Araha.6152s0004, Araha.2152s0028, Araha.41597s0003, Araha.20298s0001, Araha.21866s0004, Araha.0443s0007, Araha.4882s0001, Araha.15684s0002, Araha.3205s0028, Araha.2773s0011, Araha.4429s0005, Araha.6032s0005, Araha.7399s0004, Araha.6396s0015, Araha.1871s0006, Araha.30054s0001, Araha.24034s0001, Araha.14540s0001, Araha.6292s0003, Araha.48603s0001, Araha.6547s0002, Araha.23511s0001,
Araha.39200s0002, Araha.24059s0001, Araha.25042s0001, Araha.1045s0001, Araha.13488s0001, Araha.1138s0006, Araha.1325s0004, Araha.20362s0001, Araha.12108s0001, Araha.3451s0021, Araha.25676s0010, Araha.15738s0001, Araha.29195s0001, Araha.3789s0002, Araha.29107s0001, Araha.18004s0016, Araha.4235s0005, Araha.5101s0003, Araha.0305s0002, Araha.3948s0010, Araha.59103s0003, Araha.17825s0003, Araha.3353s0003, Araha.6929s0001, Araha.27530s0002,
Araha.31166s0004, Araha.15805s0008, Araha.11242s0008, Araha.49774s0001, Araha.9810s0004, Araha.46505s0001, Araha.6310s0006, Araha.1503s0004, Araha.2597s0021, Araha.5378s0002, Araha.5366s0008, Araha.1612s0022, Araha.6699s0009, Araha.12210s0012, Araha.4235s0001, Araha.0183s0003, Araha.9375s0006, Araha.10304s0006, Araha.4857s0001, Araha.61646s0001, Araha.24257s0004, Araha.43886s0001, Araha.13660s0003, Araha.26377s0001, Araha.56939s0001,
Araha.0661s0013, Araha.8678s0005, Araha.3975s0004, Araha.20296s0002, Araha.30944s0001, Araha.4538s0014, Araha.34277s0001, Araha.65654s0003, Araha.3774s0009, Araha.4660s0003, Araha.12759s0005, Araha.6699s0007, Araha.8902s0002, Araha.6467s0017, Araha.7329s0003, Araha.24506s0007, Araha.10772s0008, Araha.0529s0013, Araha.1542s0005, Araha.3365s0002, Araha.37986s0002, Araha.19195s0001, Araha.5715s0017, Araha.18459s0016, Araha.12397s0017,
Araha.15123s0003, Araha.8855s0006, Araha.30828s0005, Araha.10709s0003, Araha.26225s0001, Araha.38159s0002, Araha.45364s0001, Araha.9059s0005, Araha.58605s0001, Araha.55507s0002, Araha.8830s0008, Araha.0765s0004, Araha.11615s0003, Araha.68593s0001, Araha.6538s0007, Araha.1122s0004, Araha.7809s0004, Araha.1272s0002, Araha.18890s0007, Araha.8056s0002, Araha.10004s0004, Araha.30213s0004, Araha.5658s0002, Araha.28740s0002, Araha.25827s0003,
Araha.0253s0006, Araha.37046s0001, Araha.15732s0004, Araha.45976s0002, Araha.10079s0007, Araha.10230s0006, Araha.2120s0005, Araha.22411s0001, Araha.16798s0003, Araha.30828s0004, Araha.22349s0005, Araha.7188s0009, Araha.17843s0002, Araha.17825s0004, Araha.1421s0011, Araha.21866s0003, Araha.11084s0002, Araha.60068s0002, Araha.63600s0001, Araha.57849s0001, Araha.7640s0008, Araha.39622s0001, Araha.5006s0007, Araha.34834s0004, Araha.59708s0001,
Araha.7955s0008, Araha.28137s0001, Araha.1871s0005, Araha.19845s0009, Araha.14286s0004, Araha.2504s0001, Araha.9057s0002, Araha.0323s0005, Araha.8689s0022, Araha.0509s0002, Araha.4425s0013, Araha.27335s0001, Araha.9992s0004, Araha.27173s0006, Araha.30213s0001, Araha.6970s0010, Araha.2490s0003, Araha.3284s0020, Araha.15719s0004, Araha.0802s0001, Araha.4429s0004, Araha.28244s0002, Araha.28327s0003, Araha.6032s0002, Araha.4751s0001,
Araha.12619s0012, Araha.14757s0006, Araha.28937s0001, Araha.3224s0004, Araha.3284s0013, Araha.3124s0001, Araha.6834s0001, Araha.4512s0002, Araha.0746s0003, Araha.1918s0011, Araha.2022s0003, Araha.13672s0005, Araha.10766s0010, Araha.7654s0002, Araha.12381s0004, Araha.7743s0008, Araha.17452s0003, Araha.4168s0007, Araha.9216s0003, Araha.57496s0004, Araha.11107s0003, Araha.40374s0004, Araha.9065s0002, Araha.15429s0008, Araha.4069s0001,
Araha.4092s0005, Araha.6538s0004, Araha.25509s0001, Araha.63487s0002, Araha.1212s0009, Araha.46557s0002, Araha.3425s0002, Araha.5353s0004, Araha.10789s0003, Araha.5052s0006, Araha.68416s0001, Araha.2965s0006, Araha.13692s0020, Araha.15791s0002, Araha.1735s0005, Araha.2687s0003, Araha.18456s0001, Araha.1612s0024, Araha.15883s0001, Araha.4309s0009, Araha.3367s0001, Araha.11551s0015, Araha.26667s0001, Araha.1831s0001, Araha.0276s0003,
Araha.13225s0001, Araha.71256s0001, Araha.5052s0011, Araha.2017s0001, Araha.2449s0005, Araha.26158s0002, Araha.39277s0003, Araha.12691s0004, Araha.10122s0002, Araha.3144s0001, Araha.8175s0013, Araha.4092s0021, Araha.7580s0001, Araha.18756s0012, Araha.10086s0002, Araha.14758s0008, Araha.56292s0001, Araha.0602s0016, Araha.9694s0001, Araha.56490s0001, Araha.0881s0017, Araha.7109s0004, Araha.37876s0002, Araha.24076s0001, Araha.4706s0035,
Araha.2415s0005, Araha.22300s0002, Araha.35580s0009, Araha.7612s0019, Araha.13672s0017, Araha.21824s0002, Araha.2499s0007, Araha.37394s0001, Araha.3112s0007, Araha.23599s0007, Araha.17434s0001, Araha.3365s0001, Araha.2822s0003, Araha.9118s0006, Araha.24175s0001, Araha.3367s0002, Araha.2152s0012, Araha.2099s0013, Araha.4737s0004, Araha.46472s0001, Araha.9424s0003, Araha.11201s0002, Araha.14341s0001, Araha.3205s0023, Araha.9027s0001,
Araha.7188s0004, Araha.7189s0003, Araha.48111s0001, Araha.24211s0001, Araha.4965s0004, Araha.11664s0008, Araha.9110s0003, Araha.15627s0025, Araha.9515s0003, Araha.7363s0008, Araha.3396s0003, Araha.17785s0001, Araha.10656s0007, Araha.3696s0015, Araha.13525s0004, Araha.12798s0007, Araha.12824s0003, Araha.22287s0008, Araha.22234s0001, Araha.2474s0008, Araha.5953s0004, Araha.3451s0022, Araha.7846s0001, Araha.12291s0004, Araha.3451s0001,
Araha.10425s0001, Araha.8450s0001, Araha.18948s0002, Araha.10835s0003, Araha.35276s0007, Araha.3284s0010, Araha.23508s0001, Araha.27256s0001, Araha.1612s0006, Araha.44131s0001, Araha.26664s0002, Araha.24071s0001, Araha.27339s0001, Araha.2597s0009, Araha.16481s0001, Araha.3864s0007, Araha.2310s0020, Araha.9875s0002, Araha.1445s0002, Araha.28487s0003, Araha.30780s0001, Araha.20369s0003, Araha.66456s0001, Araha.27017s0001, Araha.0028s0013,
Araha.5160s0001, Araha.11074s0004, Araha.25593s0003, Araha.10386s0001, Araha.30709s0003, Araha.18890s0002, Araha.14782s0003, Araha.5006s0005, Araha.5273s0001, Araha.20460s0002, Araha.57496s0003, Araha.18696s0001, Araha.47465s0001, Araha.4860s0014, Araha.42864s0002, Araha.2933s0007, Araha.31929s0002, Araha.1852s0002, Araha.8678s0006, Araha.10017s0003, Araha.4704s0002, Araha.0650s0024, Araha.7652s0001, Araha.49920s0001, Araha.67361s0001,
Araha.31151s0002, Araha.19087s0004, Araha.1657s0011, Araha.9424s0006, Araha.4249s0003, Araha.30351s0001, Araha.15626s0002, Araha.7679s0001, Araha.5150s0018, Araha.36252s0001, Araha.19195s0002, Araha.36504s0001, Araha.50900s0001, Araha.70558s0001, Araha.18948s0010, Araha.14813s0016, Araha.4378s0003, Araha.9431s0001, Araha.37462s0001, Araha.21831s0001, Araha.7955s0004, Araha.38479s0009, Araha.55561s0001, Araha.3353s0002, Araha.14933s0006,
Araha.44080s0002, Araha.5002s0005, Araha.1433s0006, Araha.1329s0004, Araha.4189s0008, Araha.3105s0020, Araha.42552s0001, Araha.3578s0008, Araha.4429s0002, Araha.12661s0005, Araha.6174s0033, Araha.0018s0025, Araha.13863s0006, Araha.31626s0003, Araha.19779s0002, Araha.4599s0001, Araha.22779s0004, Araha.25436s0003, Araha.9570s0011, Araha.25787s0001, Araha.18696s0002, Araha.28327s0002, Araha.10186s0003, Araha.18545s0006, Araha.3105s0049,
Araha.45354s0001, Araha.6282s0002, Araha.13143s0003, Araha.5658s0007, Araha.1474s0009, Araha.2133s0002, Araha.33222s0004, Araha.6257s0005, Araha.2474s0030, Araha.8095s0004, Araha.12428s0010, Araha.7381s0007, Araha.34716s0001, Araha.14813s0009, Araha.5836s0002, Araha.18444s0008, Araha.1819s0002, Araha.16488s0007, Araha.17390s0004, Araha.14721s0001, Araha.3455s0011, Araha.7254s0003, Araha.7145s0001, Araha.4425s0006, Araha.23368s0005,
Araha.27367s0001, Araha.6840s0004, Araha.0709s0008, Araha.0022s0001, Araha.19350s0004, Araha.12575s0002, Araha.7254s0008, Araha.0550s0050, Araha.7805s0007, Araha.0661s0002, Araha.9585s0006, Araha.4197s0022, Araha.45874s0001, Araha.32804s0004, Araha.0602s0031, Araha.1420s0017, Araha.59093s0001, Araha.14705s0002, Araha.1612s0020, Araha.11513s0001, Araha.4530s0002, Araha.15719s0009, Araha.14645s0001, Araha.12913s0004, Araha.14319s0004,
Araha.27788s0004, Araha.3224s0011, Araha.13676s0002, Araha.8439s0003, Araha.3362s0012, Araha.17613s0008, Araha.18319s0002, Araha.25299s0017, Araha.46557s0001, Araha.17613s0001, Araha.13125s0003, Araha.2210s0003, Araha.43260s0001, Araha.7837s0017, Araha.18658s0004, Araha.9214s0002, Araha.7961s0002, Araha.3105s0053, Araha.24076s0003, Araha.6837s0003, Araha.27014s0003, Araha.63261s0001, Araha.21582s0001, Araha.11756s0113, Araha.60507s0005,
Araha.11615s0004, Araha.1819s0001, Araha.41098s0001, Araha.39620s0008, Araha.33049s0006, Araha.60507s0004, Araha.24867s0003, Araha.1545s0007, Araha.0765s0007, Araha.11658s0006, Araha.11909s0001, Araha.35637s0001, Araha.2506s0009, Araha.15521s0013, Araha.18829s0001, Araha.1832s0004, Araha.22034s0001, Araha.3034s0024, Araha.14846s0002, Araha.1971s0002, Araha.12824s0005, Araha.37983s0002, Araha.2135s0001, Araha.3403s0035, Araha.1545s0013,
Araha.0661s0012, Araha.0687s0003, Araha.21704s0002, Araha.6970s0017, Araha.16597s0003, Araha.1101s0009, Araha.41373s0003, Araha.21360s0002, Araha.7767s0014, Araha.7539s0001, Araha.60045s0001, Araha.15521s0010, Araha.18004s0017, Araha.22119s0003, Araha.5499s0001, Araha.14871s0002, Araha.37000s0001, Araha.13178s0014, Araha.4538s0010, Araha.21767s0001, Araha.21010s0004, Araha.55613s0001, Araha.67621s0002, Araha.2717s0002, Araha.0765s0002,
Araha.10772s0007, Araha.7517s0009, Araha.30886s0002, Araha.3425s0001, Araha.1614s0002, Araha.21704s0001, Araha.35673s0004, Araha.6635s0005, Araha.51494s0006, Araha.69271s0001, Araha.2301s0001, Araha.4706s0026, Araha.12744s0001, Araha.18937s0002, Araha.14407s0001, Araha.3224s0012, Araha.1832s0001, Araha.17027s0002, Araha.55270s0002, Araha.49665s0001, Araha.1261s0003, Araha.20419s0002, Araha.17879s0006, Araha.3182s0001, Araha.6032s0003,
Araha.4229s0015, Araha.8952s0005, Araha.10844s0002, Araha.5436s0002, Araha.3067s0005, Araha.28698s0002, Araha.4822s0002, Araha.3403s0024, Araha.12291s0003, Araha.10763s0002, Araha.7928s0003, Araha.5686s0003, Araha.1612s0013, Araha.0395s0009, Araha.17454s0001, Araha.22350s0003, Araha.5497s0005, Araha.32691s0001, Araha.12210s0003, Araha.8526s0001, Araha.7654s0003, Araha.40091s0001, Araha.18842s0005, Araha.52466s0002, Araha.1718s0002,
Araha.2637s0013, Araha.47651s0003, Araha.6655s0001, Araha.2769s0012, Araha.38280s0001, Araha.14940s0001, Araha.3696s0003, Araha.5796s0002, Araha.4881s0017, Araha.11864s0001, Araha.7809s0005, Araha.12420s0006, Araha.1407s0045, Araha.14605s0001, Araha.30207s0001, Araha.11377s0002, Araha.7989s0008, Araha.1138s0024, Araha.25370s0001, Araha.16829s0003, Araha.18909s0002, Araha.8056s0003, Araha.24955s0004, Araha.24257s0005, Araha.29736s0002,
Araha.2597s0027, Araha.11532s0004, Araha.12798s0019, Araha.4599s0002, Araha.1252s0016, Araha.25486s0002, Araha.48664s0001, Araha.45389s0002, Araha.42538s0001, Araha.38650s0007, Araha.24282s0001, Araha.55161s0002, Araha.1514s0002, Araha.48580s0001, Araha.3437s0002, Araha.61505s0001, Araha.10862s0002, Araha.6120s0002, Araha.4744s0008, Araha.34053s0001, Araha.52896s0001, Araha.7365s0001, Araha.35607s0008, Araha.41861s0001, Araha.28706s0002,
Araha.47469s0001, Araha.7223s0007, Araha.10371s0010, Araha.6052s0005, Araha.6174s0031, Araha.8590s0001, Araha.6872s0009, Araha.34644s0001, Araha.15123s0001, Araha.1995s0001, Araha.22931s0001, Araha.8907s0001, Araha.11828s0015, Araha.1806s0003, Araha.10007s0003, Araha.17080s0011, Araha.14084s0002, Araha.5551s0001, Araha.36547s0001, Araha.4820s0020, Araha.18685s0003, Araha.19845s0010, Araha.10499s0006, Araha.61611s0001, Araha.5078s0002,
Araha.16313s0002, Araha.3199s0027, Araha.14319s0005, Araha.22556s0006, Araha.4504s0003, Araha.5856s0010, Araha.65472s0002, Araha.9024s0005, Araha.5054s0002, Araha.9197s0002, Araha.31151s0001, Araha.3806s0010, Araha.28944s0006, Araha.20058s0003, Araha.41952s0001, Araha.14723s0003, Araha.18435s0001, Araha.15684s0001, Araha.4538s0006, Araha.14231s0006, Araha.1089s0008, Araha.5134s0001, Araha.41179s0003, Araha.8148s0008, Araha.14547s0001,
Araha.27014s0002, Araha.29284s0009, Araha.32821s0002, Araha.18658s0002, Araha.1164s0003, Araha.12072s0003, Araha.35673s0003, Araha.9743s0007, Araha.11630s0007, Araha.30488s0002, Araha.5749s0004, Araha.12291s0002, Araha.9960s0006, Araha.32425s0004, Araha.45194s0003, Araha.10766s0005, Araha.15627s0008, Araha.20150s0001, Araha.4880s0001, Araha.17633s0001, Araha.34090s0001, Araha.5777s0004, Araha.8008s0004, Araha.2193s0003, Araha.9823s0001,
Araha.15627s0009, Araha.2361s0001, Araha.10341s0001, Araha.4429s0001, Araha.2822s0002, Araha.59871s0002, Araha.12817s0007, Araha.15535s0001, Araha.72187s0001, Araha.3093s0020, Araha.4092s0014, Araha.58074s0001, Araha.8008s0006, Araha.13696s0003, Araha.7955s0013, Araha.29374s0002, Araha.2022s0002, Araha.3284s0033, Araha.1138s0023, Araha.3398s0004, Araha.27964s0003, Araha.8614s0010, Araha.5618s0005, Araha.0684s0002, Araha.11265s0006,
Araha.2687s0011, Araha.11539s0002, Araha.18459s0008, Araha.48848s0001, Araha.64171s0001, Araha.53895s0001, Araha.12168s0006, Araha.11737s0014, Araha.26860s0002, Araha.3124s0004, Araha.27235s0004, Araha.10590s0007, Araha.7621s0001, Araha.6604s0001, Araha.40010s0002, Araha.5483s0001, Araha.0850s0005, Araha.4657s0005, Araha.21076s0001, Araha.29736s0001, Araha.16220s0008, Araha.3353s0001, Araha.11496s0001, Araha.16804s0005, Araha.2901s0008,
Araha.1407s0034, Araha.2597s0010, Araha.5052s0009, Araha.33192s0001, Araha.0513s0004, Araha.32030s0002, Araha.14376s0008, Araha.8625s0013, Araha.4092s0016, Araha.8967s0006, Araha.45788s0001, Araha.15529s0001, Araha.11127s0004, Araha.3842s0004, Araha.22473s0001, Araha.3398s0003, Araha.6334s0005, Araha.14034s0008, Araha.9642s0002, Araha.13125s0002, Araha.33965s0002, Araha.5647s0002, Araha.15426s0002, Araha.49900s0001, Araha.23762s0003,
Araha.11900s0007, Araha.6334s0002
